Organism: Petunia axillaris
Source: MapMan bin assignment (PLAZA 5.0)

Genes assigned to this bin (2):
- Peaxi162Scf01372g00031
- Peaxi162Scf00132g01312

MapMan bin: Cell cycle organisation > cytokinesis > phragmoplast microtubule organization > microtubule-associated protein (MAP65-3)
Identifier: 13.4.3.5
Parent bin: Cell cycle organisation > cytokinesis > phragmoplast microtubule organization
